Pathway: Biosynthesis of unsaturated fatty acids - Tenacibaculum retecalamus
KEGG pathway trt01040
Organism: Tenacibaculum retecalamus (Prokaryotes > Bacteria > Bacteroidota > Tenacibaculum)
Projected from a reference pathway through KEGG orthologs, so not all of it need apply to this organism.
Only part of this genome's gene assignments is listed here.
Class: Metabolism > Lipid metabolism

## Reactions
* Octadecanoyl-[acyl-carrier protein] => Oleoyl-[acyl-carrier protein]. Octadecanoyl-[acyl-carrier protein] + 2 Reduced ferredoxin + Oxygen + 2 H+ <=> Oleoyl-[acyl-carrier protein] + 2 Oxidized ferredoxin + 2 H2O (R03370, EC 1.14.19.2). Catalysed by acyl-[acyl-carrier protein] desaturase: PG912_13035.
* Stearoyl-CoA => Oleoyl-CoA. Stearoyl-CoA + 2 Ferrocytochrome b5 + Oxygen + 2 H+ <=> Oleoyl-CoA + 2 Ferricytochrome b5 + 2 H2O (R02222, EC 1.14.19.1). Catalysed by stearoyl-CoA desaturase (Delta-9 desaturase): PG912_05215.
* Palmitoyl-CoA => Palmitoleoyl-CoA. Palmitoyl-CoA + 2 Ferrocytochrome b5 + Oxygen + 2 H+ <=> Palmitoleoyl-CoA + 2 Ferricytochrome b5 + 2 H2O (R12173, EC 1.14.19.1). Catalysed by stearoyl-CoA desaturase (Delta-9 desaturase): PG912_05215.
